AGORA2 Klebsiella pneumoniae ERR2221121: Fatty acid synthesis (part 2 of 2)
Organism: Klebsiella pneumoniae ERR2221121
127 reactions and 14 genes.
Reactions are grouped by the subsystem they have in other AGORA2 strains.

- 4-methyl-3-oxo-hexanoyl-ACP + H+ + NADPH ⇌ 4-methyl-3-hydroxy-hexanoyl-ACP + NADP+ in the cytoplasm. 4-methyl-3-oxo-hexanoyl-ACPNADP+ oxidoreductase (EC 1.1.1.100), encoded by ERR2221121.contigs.RAST.CDS.2953 or ERR2221121.contigs.RAST.CDS.1353 or ERR2221121.contigs.RAST.CDS.2671 or ERR2221121.contigs.RAST.CDS.2109 or ERR2221121.contigs.RAST.CDS.147. MetaNetX MNXR27634.
- 4-methyl-3-hydroxy-hexanoyl-ACP → 4-methyl-trans-hex-2-enoyl-ACP + H2O in the cytoplasm. 4-methyl-3-hydroxy-hexanoyl-ACP hydro-lyase (EC 4.2.1.59), no gene assigned. MetaNetX MNXR27635.
- 4-methyl-trans-hex-2-enoyl-ACP + H+ + NADH → 4-methyl-hexanoyl-ACP + NAD+ in the cytoplasm. 4-methyl-trans-hex-2-enoyl-ACPNAD+ oxidoreductase (A-specific) (EC 1.3.1.9), encoded by ERR2221121.contigs.RAST.CDS.4081. MetaNetX MNXR27707.
- 4-methyl-hexanoyl-ACP + H+ + Malonyl-[acyl-carrier protein] → 6-methyl-3-oxo-octanoyl-ACP + acyl carrier protein + CO2 in the cytoplasm. 4-methyl-hexanoyl-ACPmalonyl-[acyl-carrier-protein] C-acyltransferase (decarboxylating) (EC 2.3.1.41), encoded by (ERR2221121.contigs.RAST.CDS.2107 or ERR2221121.contigs.RAST.CDS.2970) and ERR2221121.contigs.RAST.CDS.2111. MetaNetX MNXR47555.
- 6-methyl-3-oxo-octanoyl-ACP + H+ + NADPH ⇌ 6-methyl-3-hydroxy-octanoyl-ACP + NADP+ in the cytoplasm. 6-methyl-3-oxo-octanoyl-ACPNADP+ oxidoreductase (EC 1.1.1.100), encoded by ERR2221121.contigs.RAST.CDS.1353 or ERR2221121.contigs.RAST.CDS.2953 or ERR2221121.contigs.RAST.CDS.147 or ERR2221121.contigs.RAST.CDS.2109 or ERR2221121.contigs.RAST.CDS.2671. MetaNetX MNXR27638.
- 6-methyl-3-hydroxy-octanoyl-ACP → 6-methyl-trans-oct-2-enoyl-ACP + H2O in the cytoplasm. 6-methyl-3-hydroxy-octanoyl-ACP hydro-lyase (EC 4.2.1.59), no gene assigned. MetaNetX MNXR27639.
- 6-methyl-trans-oct-2-enoyl-ACP + H+ + NADH → 6-methyl-octanoyl-ACP + NAD+ in the cytoplasm. 6-methyl-trans-oct-2-enoyl-ACPNAD+ oxidoreductase (A-specific) (EC 1.3.1.9), encoded by ERR2221121.contigs.RAST.CDS.4081. MetaNetX MNXR27708.
- 6-methyl-octanoyl-ACP + H+ + Malonyl-[acyl-carrier protein] → 8-methyl-3-oxo-decanoyl-ACP + acyl carrier protein + CO2 in the cytoplasm. 6-methyl-octanoyl-ACPmalonyl-[acyl-carrier-protein] C-acyltransferase (decarboxylating) (EC 2.3.1.41), encoded by (ERR2221121.contigs.RAST.CDS.2970 or ERR2221121.contigs.RAST.CDS.2107) and ERR2221121.contigs.RAST.CDS.2111. MetaNetX MNXR47556.
- 8-methyl-3-oxo-decanoyl-ACP + H+ + NADPH ⇌ 8-methyl-3-hydroxy-decanoyl-ACP + NADP+ in the cytoplasm. 8-methyl-3-oxo-decanoyl-ACPNADP+ oxidoreductase (EC 1.1.1.100), encoded by ERR2221121.contigs.RAST.CDS.1353 or ERR2221121.contigs.RAST.CDS.2953 or ERR2221121.contigs.RAST.CDS.147 or ERR2221121.contigs.RAST.CDS.2109 or ERR2221121.contigs.RAST.CDS.2671. MetaNetX MNXR27642.
- 8-methyl-3-hydroxy-decanoyl-ACP → 8-methyl-trans-dec-2-enoyl-ACP + H2O in the cytoplasm. 8-methyl-3-hydroxy-decanoyl-ACP hydro-lyase (EC 4.2.1.59), no gene assigned. MetaNetX MNXR27643.
- 8-methyl-trans-dec-2-enoyl-ACP + H+ + NADH → 8-methyl-decanoyl-ACP + NAD+ in the cytoplasm. 8-methyl-trans-dec-2-enoyl-ACPNAD+ oxidoreductase (A-specific) (EC 1.3.1.9), encoded by ERR2221121.contigs.RAST.CDS.4081. MetaNetX MNXR27709.
- 8-methyl-decanoyl-ACP + H+ + Malonyl-[acyl-carrier protein] → 10-methyl-3-oxo-dodecanoyl-ACP + acyl carrier protein + CO2 in the cytoplasm. 8-methyl-decanoyl-ACPmalonyl-[acyl-carrier-protein] C-acyltransferase (decarboxylating) (EC 2.3.1.41), encoded by (ERR2221121.contigs.RAST.CDS.2107 or ERR2221121.contigs.RAST.CDS.2970) and ERR2221121.contigs.RAST.CDS.2111. MetaNetX MNXR47557.
- 10-methyl-3-oxo-dodecanoyl-ACP + H+ + NADPH ⇌ 10-methyl-3-hydroxy-dodecanoyl-ACP + NADP+ in the cytoplasm. 10-methyl-3-oxo-dodecanoyl-ACPNADP+ oxidoreductase (EC 1.1.1.100), encoded by ERR2221121.contigs.RAST.CDS.1353 or ERR2221121.contigs.RAST.CDS.2953 or ERR2221121.contigs.RAST.CDS.2671 or ERR2221121.contigs.RAST.CDS.2109 or ERR2221121.contigs.RAST.CDS.147. MetaNetX MNXR27646.
- 10-methyl-3-hydroxy-dodecanoyl-ACP → 10-methyl-trans-dodec-2-enoyl-ACP + H2O in the cytoplasm. 10-methyl-3-hydroxy-dodecanoyl-ACP hydro-lyase (EC 4.2.1.59), no gene assigned. MetaNetX MNXR27647.
- 10-methyl-trans-dodec-2-enoyl-ACP + H+ + NADH → 10-methyl-dodecanoyl-ACP + NAD+ in the cytoplasm. 10-methyl-trans-dodec-2-enoyl-ACPNAD+ oxidoreductase (A-specific) (EC 1.3.1.9), encoded by ERR2221121.contigs.RAST.CDS.4081. MetaNetX MNXR27710.
- 4-methyl-pentanoyl-ACP + H+ + Malonyl-[acyl-carrier protein] → 6-methyl-3-oxo-heptanoyl-ACP + acyl carrier protein + CO2 in the cytoplasm. 4-methyl-pentanoyl-ACPmalonyl-[acyl-carrier-protein] C-acyltransferase (decarboxylating) (EC 2.3.1.41), encoded by (ERR2221121.contigs.RAST.CDS.2107 or ERR2221121.contigs.RAST.CDS.2970) and ERR2221121.contigs.RAST.CDS.2111. MetaNetX MNXR47569.
- 6-methyl-3-oxo-heptanoyl-ACP + H+ + NADPH ⇌ 6-methyl-3-hydroxy-heptanoyl-ACP + NADP+ in the cytoplasm. 6-methyl-3-oxo-heptanoyl-ACPNADP+ oxidoreductase (EC 1.1.1.100), encoded by ERR2221121.contigs.RAST.CDS.2953 or ERR2221121.contigs.RAST.CDS.1353 or ERR2221121.contigs.RAST.CDS.2671 or ERR2221121.contigs.RAST.CDS.2109 or ERR2221121.contigs.RAST.CDS.147. MetaNetX MNXR27688.
- Butyryl-ACP (n-C4:0ACP) + H+ + Malonyl-[acyl-carrier protein] → 3-Oxohexanoyl-[acyl-carrier protein] + acyl carrier protein + CO2 in the cytoplasm. 3-oxoacyl-[acyl-carrier-protein] synthase (n-C6:0) (EC 2.3.1.41), encoded by (ERR2221121.contigs.RAST.CDS.2111 and (ERR2221121.contigs.RAST.CDS.2107 or ERR2221121.contigs.RAST.CDS.2970)) or ERR2221121.contigs.RAST.CDS.5337. MetaNetX MNXR81385.
- 3-Oxohexanoyl-[acyl-carrier protein] + H+ + NADPH ⇌ (R)-3-Hydroxyhexanoyl-[acyl-carrier protein] + NADP+ in the cytoplasm. 3-oxoacyl-[acyl-carrier-protein] reductase (n-C6:0) (EC 1.1.1.100), encoded by ERR2221121.contigs.RAST.CDS.147 or ERR2221121.contigs.RAST.CDS.2671 or ERR2221121.contigs.RAST.CDS.2109 or ERR2221121.contigs.RAST.CDS.2953 or ERR2221121.contigs.RAST.CDS.1353. MetaNetX MNXR68190.
- (R)-3-Hydroxyhexanoyl-[acyl-carrier protein] → H2O + trans-Hex-2-enoyl-[acyl-carrier protein] in the cytoplasm. 3-hydroxyacyl-[acyl-carrier-protein] dehydratase (n-C6:0) (EC 4.2.1.59), no gene assigned. MetaNetX MNXR68177.
- H+ + NADH + trans-Hex-2-enoyl-[acyl-carrier protein] → Hexanoyl-ACP (n-C6:0ACP) + NAD+ in the cytoplasm. enoyl-[acyl-carrier-protein] reductase (NADH) (n-C6:0) (EC 1.3.1.9), encoded by ERR2221121.contigs.RAST.CDS.4081. MetaNetX MNXR68780.
- H+ + Hexanoyl-ACP (n-C6:0ACP) + Malonyl-[acyl-carrier protein] → 3-Oxooctanoyl-[acyl-carrier protein] + acyl carrier protein + CO2 in the cytoplasm. 3-oxoacyl-[acyl-carrier-protein] synthase (n-C8:0) (EC 2.3.1.41), encoded by (ERR2221121.contigs.RAST.CDS.2111 and (ERR2221121.contigs.RAST.CDS.2970 or ERR2221121.contigs.RAST.CDS.2107)) or ERR2221121.contigs.RAST.CDS.5337. MetaNetX MNXR81386.
- 3-Oxooctanoyl-[acyl-carrier protein] + H+ + NADPH ⇌ (R)-3-Hydroxyoctanoyl-[acyl-carrier protein] + NADP+ in the cytoplasm. 3-oxoacyl-[acyl-carrier-protein] reductase (n-C8:0) (EC 1.1.1.100), encoded by ERR2221121.contigs.RAST.CDS.1353 or ERR2221121.contigs.RAST.CDS.2953 or ERR2221121.contigs.RAST.CDS.147 or ERR2221121.contigs.RAST.CDS.2671 or ERR2221121.contigs.RAST.CDS.2109. MetaNetX MNXR68191.
- (R)-3-Hydroxyoctanoyl-[acyl-carrier protein] → H2O + trans-Oct-2-enoyl-[acyl-carrier protein] in the cytoplasm. 3-hydroxyacyl-[acyl-carrier-protein] dehydratase (n-C8:0) (EC 4.2.1.59), no gene assigned. MetaNetX MNXR68178.
- H+ + NADH + trans-Oct-2-enoyl-[acyl-carrier protein] → NAD+ + Octanoyl-ACP (n-C8:0ACP) in the cytoplasm. enoyl-[acyl-carrier-protein] reductase (NADH) (n-C8:0) (EC 1.3.1.9), encoded by ERR2221121.contigs.RAST.CDS.4081. MetaNetX MNXR68782.
- 6-methyl-heptanoyl-ACP + H+ + Malonyl-[acyl-carrier protein] → 8-methyl-3-oxo-nonanoyl-ACP + acyl carrier protein + CO2 in the cytoplasm. 6-methyl-heptanoyl-ACPmalonyl-[acyl-carrier-protein] C-acyltransferase (decarboxylating) (EC 2.3.1.41), encoded by ERR2221121.contigs.RAST.CDS.2111 and (ERR2221121.contigs.RAST.CDS.2107 or ERR2221121.contigs.RAST.CDS.2970). MetaNetX MNXR47570.
- 8-methyl-3-oxo-nonanoyl-ACP + H+ + NADPH ⇌ 8-methyl-3-hydroxy-nonanoyl-ACP + NADP+ in the cytoplasm. 8-methyl-3-oxo-nonanoyl-ACPNADP+ oxidoreductase (EC 1.1.1.100), encoded by ERR2221121.contigs.RAST.CDS.2953 or ERR2221121.contigs.RAST.CDS.1353 or ERR2221121.contigs.RAST.CDS.147 or ERR2221121.contigs.RAST.CDS.2109 or ERR2221121.contigs.RAST.CDS.2671. MetaNetX MNXR27692.
- 8-methyl-nonanoyl-ACP + H+ + Malonyl-[acyl-carrier protein] → 10-methyl-3-oxo-undecanoyl-ACP + acyl carrier protein + CO2 in the cytoplasm. 8-methyl-nonanoyl-ACPmalonyl-[acyl-carrier-protein] C-acyltransferase (decarboxylating) (EC 2.3.1.41), encoded by ERR2221121.contigs.RAST.CDS.2111 and (ERR2221121.contigs.RAST.CDS.2107 or ERR2221121.contigs.RAST.CDS.2970). MetaNetX MNXR47571.
- 10-methyl-3-oxo-undecanoyl-ACP + H+ + NADPH ⇌ 10-methyl-3-hydroxy-undecanoyl-ACP + NADP+ in the cytoplasm. 10-methyl-3-oxo-undecanoyl-ACPNADP+ oxidoreductase (EC 1.1.1.100), encoded by ERR2221121.contigs.RAST.CDS.147 or ERR2221121.contigs.RAST.CDS.2671 or ERR2221121.contigs.RAST.CDS.2109 or ERR2221121.contigs.RAST.CDS.2953 or ERR2221121.contigs.RAST.CDS.1353. MetaNetX MNXR27696.
- Acetyl-ACP + H+ + Malonyl-[acyl-carrier protein] → acyl carrier protein + Acetoacetyl-ACP + CO2 in the cytoplasm. beta-ketoacyl-ACP synthase (EC 2.3.1.41), encoded by ((ERR2221121.contigs.RAST.CDS.2970 or ERR2221121.contigs.RAST.CDS.2107) and ERR2221121.contigs.RAST.CDS.2111) or ERR2221121.contigs.RAST.CDS.5337. MetaNetX MNXR83172.
- Acetoacetyl-ACP + H+ + NADPH ⇌ (3R)-3-Hydroxyacyl-[acyl-carrier protein] + NADP+ in the cytoplasm. 3-oxoacyl-[acyl-carrier-protein] reductase (n-C4:0) (EC 1.1.1.100), encoded by ERR2221121.contigs.RAST.CDS.2953 or ERR2221121.contigs.RAST.CDS.1353 or ERR2221121.contigs.RAST.CDS.2109 or ERR2221121.contigs.RAST.CDS.2671 or ERR2221121.contigs.RAST.CDS.147. MetaNetX MNXR74285.
- (3R)-3-Hydroxyacyl-[acyl-carrier protein] → But-2-enoyl-[acyl-carrier protein] + H2O in the cytoplasm. 3-hydroxyacyl-[acyl-carrier-protein] dehydratase (n-C4:0) (EC 4.2.1.59), no gene assigned. MetaNetX MNXR71008.
- But-2-enoyl-[acyl-carrier protein] + H+ + NADH → Butyryl-ACP (n-C4:0ACP) + NAD+ in the cytoplasm. enoyl-[acyl-carrier-protein] reductase (NADH) (n-C4:0) (EC 1.3.1.9), encoded by ERR2221121.contigs.RAST.CDS.4081.
- 12-methyl-trans-tridec-2-enoyl-ACP + H+ + NADH → 12-methyl-tridecanoyl-ACP + NAD+ in the cytoplasm. 12-methyl-trans-tridec-2-enoyl-ACPNAD+ oxidoreductase (A-specific) (EC 1.3.1.9), encoded by ERR2221121.contigs.RAST.CDS.4081. MetaNetX MNXR27723.
- 14-methyl-trans-pentadec-2-enoyl-ACP + H+ + NADH → 14-methyl-pentadecanoyl-ACP + NAD+ in the cytoplasm. 14-methyl-trans-pentadec-2-enoyl-ACPNAD+ oxidoreductase (A-specific) (EC 1.3.1.9), encoded by ERR2221121.contigs.RAST.CDS.4081. MetaNetX MNXR27724.
- 4-methyl-trans-pent-2-enoyl-ACP + H+ + NADH → 4-methyl-pentanoyl-ACP + NAD+ in the cytoplasm. 4-methyl-trans-pent-2-enoyl-ACPNAD+ oxidoreductase (A-specific) (EC 1.3.1.9), encoded by ERR2221121.contigs.RAST.CDS.4081. MetaNetX MNXR27719.
- 6-methyl-trans-hept-2-enoyl-ACP + H+ + NADH → 6-methyl-heptanoyl-ACP + NAD+ in the cytoplasm. 6-methyl-trans-hept-2-enoyl-ACPNAD+ oxidoreductase (A-specific) (EC 1.3.1.9), encoded by ERR2221121.contigs.RAST.CDS.4081. MetaNetX MNXR27720.
- 8-methyl-trans-non-2-enoyl-ACP + H+ + NADH → 8-methyl-nonanoyl-ACP + NAD+ in the cytoplasm. 8-methyl-trans-non-2-enoyl-ACPNAD+ oxidoreductase (A-specific) (EC 1.3.1.9), encoded by ERR2221121.contigs.RAST.CDS.4081. MetaNetX MNXR27721.
- 2-Methylprop-2-enoyl-CoA + H2O → (S)-3-Hydroxyisobutyryl-CoA in the cytoplasm. 3-hydroxyacyl-CoA dehydratase (3-hydroxyisobutyryl-CoA) (EC 4.2.1.17), encoded by ERR2221121.contigs.RAST.CDS.5348 or ERR2221121.contigs.RAST.CDS.1886. MetaNetX MNXR32870.
- 2-methylcrotonoyl-CoA(4-) + H2O ⇌ (2S,3S)-3-hydroxy-2-methylbutanoyl-CoA(4-) in the cytoplasm. 2-Methylprop-2-enoyl-CoA (2-Methylbut-2-enoyl-CoA) (EC 4.2.1.17), encoded by ERR2221121.contigs.RAST.CDS.5348 or ERR2221121.contigs.RAST.CDS.1886. MetaNetX MNXR1873.
- (2S,3S)-3-hydroxy-2-methylbutanoyl-CoA(4-) + NAD+ ⇌ 2-methylacetoacetyl-CoA(4-) + H+ + NADH in the cytoplasm. 3-hydroxyacyl-CoA dehydrogenase (2-Methylacetoacetyl-CoA) (EC 1.1.1.35), encoded by (ERR2221121.contigs.RAST.CDS.1886 or ERR2221121.contigs.RAST.CDS.5348 or ERR2221121.contigs.RAST.CDS.4626) and unknown gene. MetaNetX MNXR2909.
- ATP + CoA + tetradecanoate (n-C14:0) → AMP + Diphosphate + Tetradecanoyl-CoA (n-C14:0CoA) in the cytoplasm. Fatty-Acid- Coenzyme A Ligase (Tetradecanoate) (EC 6.2.1.3), encoded by ERR2221121.contigs.RAST.CDS.4915.
- ATP + CoA + Hexadecanoate (n-C16:0) → AMP + Palmitoyl-CoA (n-C16:0CoA) + Diphosphate in the cytoplasm. C160 Fatty Acid Activation (EC 6.2.1.3), encoded by ERR2221121.contigs.RAST.CDS.4915.
- ATP + CoA + Hexadecenoate (n-C16:1) ⇌ AMP + Hexadecenoyl-CoA (n-C16:1CoA) + Diphosphate in the cytoplasm. Fatty-Acid- Coenzyme A Ligase (Hexadecenoate), encoded by ERR2221121.contigs.RAST.CDS.4915. MetaNetX MNXR99156.
- ATP + CoA + octadecanoate (n-C18:0) → AMP + Diphosphate + Stearoyl-CoA (n-C18:0CoA) in the cytoplasm. C180 Fatty Acid Activation (EC 6.2.1.3), encoded by ERR2221121.contigs.RAST.CDS.4915.
- ATP + CoA + octadecenoate (n-C18:1) → AMP + Octadecenoyl-CoA (n-C18:1CoA) + Diphosphate in the cytoplasm. C181 Fatty Acid Activation (EC 6.2.1.3), encoded by ERR2221121.contigs.RAST.CDS.4915.
- ATP + CoA + Fatty acid (Anteiso-C15:0) ⇌ fa4coa,Anteiso-C15:0 CoA Anteisopentadecanoyl-CoA + AMP + Diphosphate in the cytoplasm. fatty-acid--CoA ligase (ANTEISO15) (EC 6.2.1.3), encoded by ERR2221121.contigs.RAST.CDS.4915. MetaNetX MNXR27602.
- ATP + CoA + Fatty acid (Anteiso-C17:0) ⇌ fa12coa,Anteiso-C17:0 CoA Anteisoheptadecanoyl-CoA + AMP + Diphosphate in the cytoplasm. fatty-acid--CoA ligase (ANTEISO17) (EC 6.2.1.3), encoded by ERR2221121.contigs.RAST.CDS.4915. MetaNetX MNXR27605.
- ATP + CoA + Fatty acid (Iso-C14:0) ⇌ AMP + fa1coa,Iso-C14:0 CoA Isotetradecanoyl-CoA + Diphosphate in the cytoplasm. fatty-acid--CoA ligase (ISO14) (EC 6.2.1.3), encoded by ERR2221121.contigs.RAST.CDS.4915. MetaNetX MNXR27601.
- ATP + CoA + Fatty acid (Iso-C15:0) ⇌ AMP + fa3coa,Iso-C15:0 CoA Isopentadecanoyl-CoA + Diphosphate in the cytoplasm. fatty-acid--CoA ligase (ISO15) (EC 6.2.1.3), encoded by ERR2221121.contigs.RAST.CDS.4915. MetaNetX MNXR27603.
- ATP + CoA + Fatty acid (iso-C16:0) ⇌ AMP + fa6coa,Iso-C16:0 CoA Isohexadecanoyl-CoA + Diphosphate in the cytoplasm. fatty-acid--CoA ligase (ISO16) (EC 6.2.1.3), encoded by ERR2221121.contigs.RAST.CDS.4915. MetaNetX MNXR27604.
- ATP + CoA + Fatty acid (Iso-C17:0) ⇌ AMP + fa11coa, Iso-C17:0 CoA Isoheptadecanoyl-CoA + Diphosphate in the cytoplasm. fatty-acid--CoA ligase (ISO17) (EC 6.2.1.3), encoded by ERR2221121.contigs.RAST.CDS.4915. MetaNetX MNXR27606.
- Acetoacetyl-CoA + H+ + NADH ⇌ (S)-3-hydroxybutanoyl-CoA(4-) + NAD+ in the cytoplasm. 3-hydroxyacyl-CoA dehydrogenase (acetoacetyl-CoA) (EC 1.1.1.35), encoded by unknown gene and (ERR2221121.contigs.RAST.CDS.4626 or ERR2221121.contigs.RAST.CDS.5348 or ERR2221121.contigs.RAST.CDS.1886). MetaNetX MNXR2899.
- (S)-3-hydroxybutanoyl-CoA(4-) ⇌ crotonoyl-CoA(4-) + H2O in the cytoplasm. 3-hydroxyacyl-CoA dehydratase (3-hydroxybutanoyl-CoA) (EC 4.2.1.17), encoded by ERR2221121.contigs.RAST.CDS.1886 or ERR2221121.contigs.RAST.CDS.5348. MetaNetX MNXR1863.
- 3-Oxohexanoyl-CoA + H+ + NADH ⇌ (S)-3-Hydroxyhexanoyl-CoA + NAD+ in the cytoplasm. 3-hydroxyacyl-CoA dehydrogenase (3-oxohexanoyl-CoA) (EC 1.1.1.35), encoded by (ERR2221121.contigs.RAST.CDS.5348 or ERR2221121.contigs.RAST.CDS.4626 or ERR2221121.contigs.RAST.CDS.1886) and unknown gene. MetaNetX MNXR2901.
- 3-Oxooctanoyl-CoA + H+ + NADH ⇌ (S)-3-Hydroxyoctanoyl-CoA + NAD+ in the cytoplasm. 3-hydroxyacyl-CoA dehydrogenase (3-oxooctanoyl-CoA) (EC 1.1.1.35), encoded by (ERR2221121.contigs.RAST.CDS.1886 or ERR2221121.contigs.RAST.CDS.4626 or ERR2221121.contigs.RAST.CDS.5348) and unknown gene. MetaNetX MNXR2902.
- (S)-3-Hydroxyoctanoyl-CoA ⇌ H2O + trans-Oct-2-enoyl-CoA in the cytoplasm. 3-hydroxyacyl-CoA dehydratase (3-hydroxyoctanoyl-CoA) (EC 4.2.1.17), encoded by ERR2221121.contigs.RAST.CDS.5348 or ERR2221121.contigs.RAST.CDS.1886. MetaNetX MNXR1867.
- 3-Oxodecanoyl-CoA + H+ + NADH ⇌ (S)-3-Hydroxydecanoyl-CoA + NAD+ in the cytoplasm. 3-hydroxyacyl-CoA dehydrogenase (3-oxodecanoyl-CoA) (EC 1.1.1.35), encoded by unknown gene and (ERR2221121.contigs.RAST.CDS.5348 or ERR2221121.contigs.RAST.CDS.4626 or ERR2221121.contigs.RAST.CDS.1886). MetaNetX MNXR2903.
- (S)-3-Hydroxydecanoyl-CoA ⇌ trans-Dec-2-enoyl-CoA + H2O in the cytoplasm. 3-hydroxyacyl-CoA dehydratase (3-hydroxydecanoyl-CoA) (EC 4.2.1.17), encoded by ERR2221121.contigs.RAST.CDS.5348 or ERR2221121.contigs.RAST.CDS.1886. MetaNetX MNXR1868.
- 3-Oxododecanoyl-CoA + H+ + NADH ⇌ (S)-3-Hydroxydodecanoyl-CoA + NAD+ in the cytoplasm. 3-hydroxyacyl-CoA dehydrogenase (3-oxododecanoyl-CoA) (EC 1.1.1.35), encoded by unknown gene and (ERR2221121.contigs.RAST.CDS.1886 or ERR2221121.contigs.RAST.CDS.5348 or ERR2221121.contigs.RAST.CDS.4626). MetaNetX MNXR2904.
- (S)-3-Hydroxydodecanoyl-CoA ⇌ trans-Dodec-2-enoyl-CoA + H2O in the cytoplasm. 3-hydroxyacyl-CoA dehydratase (3-hydroxydodecanoyl-CoA) (EC 4.2.1.17), encoded by ERR2221121.contigs.RAST.CDS.5348 or ERR2221121.contigs.RAST.CDS.1886. MetaNetX MNXR1869.
- 3-Oxotetradecanoyl-CoA + H+ + NADH ⇌ (S)-3-Hydroxytetradecanoyl-CoA + NAD+ in the cytoplasm. 3-hydroxyacyl-CoA dehydrogenase (3-oxotetradecanoyl-CoA) (EC 1.1.1.35), encoded by unknown gene and (ERR2221121.contigs.RAST.CDS.5348 or ERR2221121.contigs.RAST.CDS.4626 or ERR2221121.contigs.RAST.CDS.1886). MetaNetX MNXR2905.
- (S)-3-Hydroxytetradecanoyl-CoA ⇌ H2O + trans-Tetradec-2-enoyl-CoA in the cytoplasm. 3-hydroxyacyl-CoA dehydratase (3-hydroxytetradecanoyl-CoA) (EC 4.2.1.17), encoded by ERR2221121.contigs.RAST.CDS.1886 or ERR2221121.contigs.RAST.CDS.5348. MetaNetX MNXR1870.
- 3-oxopalmitoyl-CoA(4-) + H+ + NADH ⇌ (S)-3-Hydroxyhexadecanoyl-CoA + NAD+ in the cytoplasm. 3-hydroxyacyl-CoA dehydrogenase (3-oxohexadecanoyl-CoA) (EC 1.1.1.35), encoded by (ERR2221121.contigs.RAST.CDS.4626 or ERR2221121.contigs.RAST.CDS.5348 or ERR2221121.contigs.RAST.CDS.1886) and unknown gene. MetaNetX MNXR2906.
- (S)-3-Hydroxyhexadecanoyl-CoA ⇌ H2O + trans-Hexadec-2-enoyl-CoA in the cytoplasm. 3-hydroxyacyl-CoA dehydratase (3-hydroxyhexadecanoyl-CoA) (EC 4.2.1.17), encoded by ERR2221121.contigs.RAST.CDS.1886 or ERR2221121.contigs.RAST.CDS.5348. MetaNetX MNXR1871.
- (3S)-3-Hydroxyadipyl-CoA + NAD+ → H+ + NADH + 3-Oxoadipyl-CoA in the cytoplasm. 3-hydroxyadipyl-CoA dehydrogenase (NADH) (EC 1.1.1.35), encoded by (ERR2221121.contigs.RAST.CDS.1886 or ERR2221121.contigs.RAST.CDS.5348 or ERR2221121.contigs.RAST.CDS.4626) and unknown gene. MetaNetX MNXR60328.